Organism: Methanospirillum hungatei JF-1, genome GCF_000013445.1 (Euryarchaeota); 1 of 12 orthologous groups of one pathway present.

- TadD, Flp/Tad pilus assembly pilotin TadD, contains TPR repeats (COG5010): MHUN_RS03800 (WP_048067265.1, 378 aa), MHUN_RS03925 (WP_011447781.1, 991 aa), MHUN_RS04250 (WP_011447843.1, 452 aa), MHUN_RS09820 (WP_011448868.1, 107 aa), MHUN_RS10695 (WP_011449027.1, 984 aa), MHUN_RS12585 (WP_011449378.1, 332 aa), MHUN_RS12620 (WP_011449383.1, 87 aa), MHUN_RS13700 (WP_158498231.1, 331 aa), MHUN_RS15890 (WP_048067625.1, 517 aa), MHUN_RS17755 (WP_052288894.1, 338 aa), MHUN_RS19025 (WP_011448915.1, 423 aa)
Not found in this genome: CpaA (COG4960), CpaB (COG3745), CpaC (COG4964), CpaE (COG4963), CpaF (COG4962), Flp (COG3847), RcpB (COG6008), TadB (COG4965), TadC (COG2064), TadE (COG4961), TadF (COG6007)

Pathway or system: Flp/Tad pili.
